Serine biosynthesis in Seonamhaeicola S2-3

Genome GCF_001971785.1 (Bacteroidota); 4 of 4 orthologous groups present.

- SerA, Phosphoglycerate dehydrogenase (COG0111; EC 1.1.1.95): BWZ22_RS00420 (WP_076697077.1, 316 aa), BWZ22_RS05925 (WP_076698632.1, 311 aa)
- SerC, Phosphoserine aminotransferase (COG1932; EC 2.6.1.52): BWZ22_RS00415 (WP_076697074.1, 354 aa)
- SerB, Phosphoserine phosphatase (COG0560; EC 3.1.3.3): BWZ22_RS15770 (WP_076701856.1, 407 aa)
- GlyA, Glycine/serine hydroxymethyltransferase (COG0112; EC 2.1.2.1): BWZ22_RS13675 (WP_076700884.1, 424 aa)
